Protein modification > phosphorylation > protein serine/threonine phosphatase superfamily > PPP Fe-Zn-dependent phosphatase families > PP5-class phosphatase
Chenopodium quinoa, MapMan bin assignment (PLAZA 5.0)

Identifier: 18.4.25.1.4
Parent bin: Protein modification > phosphorylation > protein serine/threonine phosphatase superfamily > PPP Fe-Zn-dependent phosphatase families

Genes assigned to this bin (2):
- LOC110696843 (serine/threonine-protein phosphatase 5-like)
- LOC110699673 (serine/threonine-protein phosphatase 5-like)
